Lysine biosynthesis - Thermococcus pacificus
KEGG pathway tpaf00300
Organism: Thermococcus pacificus (Prokaryotes > Archaea > Methanobacteriota > Thermococcus)
Projected from a reference pathway through KEGG orthologs, so not all of it need apply to this organism.
Class: Metabolism > Amino acid metabolism

## Reactions
2-Oxoadipate <=> L-2-Aminoadipate. L-2-Aminoadipate + 2-Oxoglutarate <=> 2-Oxoadipate + L-Glutamate (R01939, EC 2.6.1.39). Catalysed by 2-aminoadipate transaminase: A3L08_00555, A3L08_08775.
L-Aspartate 4-semialdehyde => (2S,4S)-4-Hydroxy-2,3,4,5-tetrahydrodipicolinate. L-Aspartate 4-semialdehyde + Pyruvate <=> (2S,4S)-4-Hydroxy-2,3,4,5-tetrahydrodipicolinate + H2O (R10147, EC 4.3.3.7). Catalysed by 4-hydroxy-tetrahydrodipicolinate synthase: A3L08_06290.
N-Succinyl-LL-2,6-diaminoheptanedioate => LL-2,6-Diaminoheptanedioate. N-Succinyl-LL-2,6-diaminoheptanedioate + H2O <=> Succinate + LL-2,6-Diaminoheptanedioate (R02734, EC 3.5.1.18). Catalysed by succinyl-diaminopimelate desuccinylase: A3L08_02770, A3L08_04430.
L-Homoserine <=> L-Aspartate 4-semialdehyde. L-Homoserine + NAD+ <=> L-Aspartate 4-semialdehyde + NADH + H+ (R01773, EC 1.1.1.3). Catalysed by homoserine dehydrogenase: A3L08_03890.
L-Homoserine <=> L-Aspartate 4-semialdehyde. L-Homoserine + NADP+ <=> L-Aspartate 4-semialdehyde + NADPH + H+ (R01775, EC 1.1.1.3). Catalysed by homoserine dehydrogenase: A3L08_03890.
